One subsystem of EMBL GEMs Pseudonocardia spinosispora DSM 44797, a genome-scale metabolic model of Pseudonocardia spinosispora DSM 44797: 20 reactions and 14 genes.
The model file names no subsystems; reactions are grouped by the subsystem or pathway that their identifiers have in BiGG, VMH, KEGG or MetaCyc, so a group may be only a fragment of its pathway.

reaction | equation | compartment | EC | gene rule | PMID
Homoserine O trans acetylase | Acetyl-CoA + L-Homoserine <=> CoA + O Acetyl L homoserine | cytosol | 2.3.1.31 | WP_028933057.1 or WP_028933059.1 or WP_028933348.1 | -
O acetylhomoserine  thiol  lyase | Hydrogen sulfide + O Acetyl L homoserine => Acetate + H+ + L-Homocysteine | cytosol | 2.5.1.49 | WP_028932518.1 or WP_028933057.1 or WP_084215722.1 | -
Adenosylhomocysteinase | S-Adenosyl-L-homocysteine + H2O <=> Adenosine + L-Homocysteine | cytosol | 3.3.1.1 | WP_028936669.1 | -
Cystathionine beta synthase | L-Homocysteine + L-Serine => L-Cystathionine + H2O | cytosol | 4.2.1.22 | WP_028933991.1 or WP_028937372.1 | -
Cystathionine g lyase | L-Cystathionine + H2O => 2-Oxobutanoate + L-Cysteine + Ammonium | cytosol | 4.4.1.1 | WP_028932518.1 | -
Metb1 | L-Cysteine + O Acetyl L homoserine => Acetate + L-Cystathionine + H+ | cytosol | 2.5.1.48 | WP_028932518.1 | -
Cystathionine b-lyase | L-Cystathionine + H2O => L-Homocysteine + Ammonium + Pyruvate | cytosol | 4.4.1.8 | WP_084215722.1 | -
Homocysteine S-methyltransferase | S-Adenosyl-L-methionine + L-Homocysteine => S-Adenosyl-L-homocysteine + H+ + L-Methionine | cytosol | 2.1.1.10 | WP_028934811.1 | -
Cytosine 5 methyltransferase | S-Adenosyl-L-methionine + Cytosine <=> S-Adenosyl-L-homocysteine + H+ + 5-Methylcytosine | cytosol | 2.1.1.37 | - | -
Methionine adenosyltransferase | ATP + H2O + L-Methionine => S-Adenosyl-L-methionine + Phosphate + Diphosphate | cytosol | 2.5.1.6 | WP_028932269.1 | -
Methionine g lyase | H2O + L-Methionine => 2-Oxobutanoate + Ammonium + Methanethiol | cytosol | 4.4.1.11 | WP_028932518.1 | -
Methionine oxidation (spontaneous) | Hydrogen peroxide + L-Methionine => H2O + L-Methionine Sulfoxide | cytosol | - | none (spontaneous) | -
L-methionine-S-oxide reductase | L-Methionine Sulfoxide + Reduced thioredoxin => H2O + L-Methionine + Oxidized thioredoxin | cytosol | 1.8.4.14 | WP_028938474.1 | -
Methionine oxidation 2 (spontaneous) | Hydrogen peroxide + L-Methionine => H2O + L-methionine-R-sulfoxide | cytosol | - | none (spontaneous) | -
L-methionine-R-sulfoxide reductase | L-methionine-R-sulfoxide + Reduced thioredoxin => H2O + L-Methionine + Oxidized thioredoxin | cytosol | 1.8.4.14 | WP_028932884.1 | -
Methionine synthase | 5-Methyltetrahydrofolate + L-Homocysteine => H+ + L-Methionine + 5,6,7,8-Tetrahydrofolate | cytosol | 2.1.1.13 | WP_028935859.1 or WP_028938496.1 | -
O-succinylhomoserine lyase (L-cysteine) | L-Cysteine + O-Succinyl-L-homoserine => L-Cystathionine + H+ + Succinate | cytosol | 2.5.1.48 | WP_028932518.1 or WP_028933057.1 | -
Homoserine O-succinyltransferase | L-Homoserine + Succinyl-CoA => CoA + O-Succinyl-L-homoserine | cytosol | 2.3.1.46 | - | -
O-succinylhomoserine lyase (H2S) | Hydrogen sulfide + O-Succinyl-L-homoserine => H+ + L-Homocysteine + Succinate | cytosol | 2.5.1.48 | WP_028932518.1 or WP_028933057.1 | -
O succinylhomoserine lyase  elimination   reversible | H2O + O-Succinyl-L-homoserine => 2-Oxobutanoate + H+ + Ammonium + Succinate | cytosol | 4.2.99.9 | WP_028932518.1 | -

Genes: WP_028936669.1, WP_028932518.1, WP_028933057.1, WP_084215722.1, WP_028933991.1, WP_028937372.1, WP_028934811.1, WP_028933059.1, WP_028933348.1, WP_028932269.1, WP_028935859.1, WP_028938496.1, WP_028938474.1, WP_028932884.1

Subsystem: Methionine Metabolism